Carotenoid biosynthesis - Nymphaea colorata (blue-petal water lily)
KEGG pathway ncol00906
Organism: Nymphaea colorata (blue-petal water lily) (Eukaryotes > Plants > Basal angiosperms > Water-lily family)
The steps and any description are KEGG's general ones. This genome's genes are matched to them by orthology.
Class: Metabolism > Metabolism of terpenoids and polyketides

Lycopene biosynthesis, geranylgeranyl-PP => lycopene (module M00097, complete in this genome):
1) Geranylgeranyl diphosphate => Prephytoene diphosphate. 2 Geranylgeranyl diphosphate <=> Diphosphate + Prephytoene diphosphate (R02065, EC 2.5.1.32). Catalysed by 15-cis-phytoene synthase: 116260961, 116264768.
2) Prephytoene diphosphate => 15-cis-Phytoene. Prephytoene diphosphate <=> Diphosphate + 15-cis-Phytoene (R04218, EC 2.5.1.32). Catalysed by 15-cis-phytoene synthase: 116260961, 116264768.
3) 15-cis-Phytoene => 15,9'-dicis-Phytofluene. 15-cis-Phytoene + Plastoquinone <=> 15,9'-dicis-Phytofluene + Plastoquinol (R09653, EC 1.3.5.5). Catalysed by 15-cis-phytoene desaturase: 116257475.
4) 15,9'-dicis-Phytofluene => 9,15,9'-tricis-zeta-Carotene. 15,9'-dicis-Phytofluene + Plastoquinone <=> 9,15,9'-tricis-zeta-Carotene + Plastoquinol (R09654, EC 1.3.5.5). Catalysed by 15-cis-phytoene desaturase: 116257475.
5) 9,15,9'-tricis-zeta-Carotene <=> 9,9'-dicis-zeta-Carotene (R09655, EC 5.2.1.12). Catalysed by zeta-carotene isomerase: 116251278.
6) 9,9'-dicis-zeta-Carotene => 7,9,9'-tricis-Neurosporene. 9,9'-dicis-zeta-Carotene + Quinone <=> 7,9,9'-tricis-Neurosporene + Hydroquinone (R09656, EC 1.3.5.6). Catalysed by zeta-carotene desaturase: 116255365.
7) 7,9,9'-tricis-Neurosporene => 7,9,7',9'-tetracis-Lycopene. 7,9,9'-tricis-Neurosporene + Quinone <=> 7,9,7',9'-tetracis-Lycopene + Hydroquinone (R09658, EC 1.3.5.6). Catalysed by zeta-carotene desaturase: 116255365.
8) 7,9,7',9'-tetracis-Lycopene <=> Lycopene (R07512, EC 5.2.1.13). Catalysed by prolycopene isomerase: 116254200.
9) From the product of step 2: 15-cis-Phytoene => all-trans-Phytofluene. Reaction R09692. No gene is listed for this step.
10) all-trans-Phytofluene => all-trans-zeta-Carotene. all-trans-Phytofluene + Acceptor <=> all-trans-zeta-Carotene + Reduced acceptor (R04787, EC 1.3.5.5). Catalysed by 15-cis-phytoene desaturase: 116257475.
11) all-trans-zeta-Carotene => all-trans-Neurosporene. all-trans-zeta-Carotene + Reduced acceptor + Oxygen <=> all-trans-Neurosporene + 2 H2O + Acceptor (R04798, EC 1.3.5.6). Catalysed by zeta-carotene desaturase: 116255365.
12) all-trans-Neurosporene => Lycopene. all-trans-Neurosporene + Reduced acceptor + Oxygen <=> Lycopene + Acceptor + 2 H2O (R04800, EC 1.3.5.6). Catalysed by zeta-carotene desaturase: 116255365.

Abscisic acid biosynthesis, plants, 9'-cis-neoxanthin/9-cis-violaxanthin => abscisic acid (module M00372, complete in this genome):
1) 9'-cis-Neoxanthin => Xanthoxin. 9'-cis-Neoxanthin + Oxygen <=> Xanthoxin + C25-Allenic-apo-aldehyde (R06952, EC 1.13.11.51). Catalysed by 9-cis-epoxycarotenoid dioxygenase: 116253031, 116265235, 116265236, 116265237, 116265238, 116266144, 116266175, 116267750.
2) New starting compound: 9-cis-Violaxanthin => Xanthoxin. 9-cis-Violaxanthin + Oxygen <=> Xanthoxin + C25-Epoxy-apo-aldehyde (R06953, EC 1.13.11.51). Catalysed by 9-cis-epoxycarotenoid dioxygenase: 116253031, 116265235, 116265236, 116265237, 116265238, 116266144, 116266175, 116267750.
3) Xanthoxin => Abscisic aldehyde. Xanthoxin + NAD+ <=> Abscisic aldehyde + NADH + H+ (R06954, EC 1.1.1.288). Catalysed by xanthoxin dehydrogenase: 116257606, 116257618.
4) Abscisic aldehyde => Abscisate. Abscisic aldehyde + H2O + Oxygen <=> Abscisate + Hydrogen peroxide (R06957, EC 1.2.3.14). Catalysed by abscisic-aldehyde oxidase: 116247608, 116247609.

Lutein biosynthesis, plants, lycopene => lutein (module M01040, complete in this genome):
1) Lycopene <=> delta-Carotene (R06963, EC 5.5.1.18). Catalysed by lycopene epsilon-cyclase: 116246083.
2) delta-Carotene <=> alpha-Carotene (R06962, EC 5.5.1.19). Catalysed by lycopene beta-cyclase: 116253121.
3) alpha-Carotene => Zeinoxanthin. alpha-Carotene + 2 Reduced ferredoxin + H+ + Oxygen <=> Zeinoxanthin + 2 Oxidized ferredoxin + H2O (R07530, EC 1.14.15.24, 1.14.-.-). Catalysed by beta-carotene 3-hydroxylase: 116252106, 116248927; beta-ring hydroxylase: 116266369.
4) Zeinoxanthin => Lutein. Zeinoxanthin + [Reduced NADPH---hemoprotein reductase] + Oxygen <=> Lutein + [Oxidized NADPH---hemoprotein reductase] + H2O (R07531, EC 1.14.14.158). Catalysed by carotenoid epsilon hydroxylase: 116253613.

Xanthophyll cycle (module M01046, complete in this genome):
1) Violaxanthin => Antheraxanthin. Violaxanthin + Ascorbate <=> Antheraxanthin + Dehydroascorbate + H2O (R07178, EC 1.23.5.1). Catalysed by violaxanthin de-epoxidase: 116250639.
2) Antheraxanthin => Zeaxanthin. Antheraxanthin + Ascorbate <=> Zeaxanthin + Dehydroascorbate + H2O (R07179, EC 1.23.5.1). Catalysed by violaxanthin de-epoxidase: 116250639.
3) Zeaxanthin => Antheraxanthin. Zeaxanthin + 2 Reduced ferredoxin + 2 H+ + Oxygen <=> Antheraxanthin + 2 Oxidized ferredoxin + H2O (R06946, EC 1.14.15.21). Catalysed by zeaxanthin epoxidase: 116245964, 116259094.
4) Antheraxanthin => Violaxanthin. Antheraxanthin + 2 Reduced ferredoxin + 2 H+ + Oxygen <=> Violaxanthin + 2 Oxidized ferredoxin + H2O (R06947, EC 1.14.15.21). Catalysed by zeaxanthin epoxidase: 116245964, 116259094.

Zeaxanthin biosynthesis, lycopene => beta-carotene => zeaxanthin (module M01045, complete in this genome):
1) Lycopene <=> gamma-Carotene (R05341, EC 5.5.1.19). Catalysed by lycopene beta-cyclase: 116253121.
2) gamma-Carotene <=> beta-Carotene (R03824, EC 5.5.1.19). Catalysed by lycopene beta-cyclase: 116253121.
3) beta-Carotene => beta-Cryptoxanthin. beta-Carotene + 2 Reduced ferredoxin + H+ + Oxygen <=> beta-Cryptoxanthin + 2 Oxidized ferredoxin + H2O (R07558, EC 1.14.15.24, 1.14.-.-). Catalysed by beta-carotene 3-hydroxylase: 116252106, 116248927; beta-ring hydroxylase: 116266369.
4) beta-Cryptoxanthin => Zeaxanthin. beta-Cryptoxanthin + 2 Reduced ferredoxin + H+ + Oxygen <=> Zeaxanthin + 2 Oxidized ferredoxin + H2O (R07559, EC 1.14.15.24, 1.14.-.-). Catalysed by beta-carotene 3-hydroxylase: 116252106, 116248927; beta-ring hydroxylase: 116266369.

Further reactions:
* Canthaxanthin => Phoenicoxanthin. Canthaxanthin + 2 Reduced ferredoxin + H+ + Oxygen <=> Phoenicoxanthin + 2 Oxidized ferredoxin + H2O (R07568, EC 1.14.15.24). Catalysed by beta-carotene 3-hydroxylase: 116252106, 116248927.
* Phoenicoxanthin => Astaxanthin. Phoenicoxanthin + 2 Reduced ferredoxin + H+ + Oxygen <=> Astaxanthin + 2 Oxidized ferredoxin + H2O (R07572, EC 1.14.15.24). Catalysed by beta-carotene 3-hydroxylase: 116252106, 116248927.
* Prephytoene diphosphate => 15-cis-Phytoene. Prephytoene diphosphate <=> all-trans-Phytoene + Diphosphate (R07270, EC 2.5.1.32). Catalysed by 15-cis-phytoene synthase: 116260961, 116264768.
* 15-cis-Phytoene => all-trans-Phytofluene. all-trans-Phytoene + Acceptor <=> all-trans-Phytofluene + Reduced acceptor (R04786, EC 1.3.5.5). Catalysed by 15-cis-phytoene desaturase: 116257475.
* all-trans-Neurosporene <=> beta-Zeacarotene (R04801, EC 5.5.1.19). Catalysed by lycopene beta-cyclase: 116253121.
* beta-Zeacarotene <=> 7,8-Dihydro-beta-carotene (R07856, EC 5.5.1.19). Catalysed by lycopene beta-cyclase: 116253121.
* Abscisate => 8'-Hydroxyabscisate. Abscisate + [Reduced NADPH---hemoprotein reductase] + Oxygen <=> 8'-Hydroxyabscisate + [Oxidized NADPH---hemoprotein reductase] + H2O (R07202, EC 1.14.14.137). Catalysed by (+)-abscisic acid 8'-hydroxylase: 116253418, 116265126, 116254585, 116258598.
* delta-Carotene <=> epsilon-Carotene (R07840, EC 5.5.1.18). Catalysed by lycopene epsilon-cyclase: 116246083.
* alpha-Carotene => alpha-Cryptoxanthin. alpha-Carotene + [Reduced NADPH---hemoprotein reductase] + Oxygen <=> alpha-Cryptoxanthin + [Oxidized NADPH---hemoprotein reductase] + H2O (R07850, EC 1.14.14.158). Catalysed by carotenoid epsilon hydroxylase: 116253613.
* alpha-Cryptoxanthin => Lutein. alpha-Cryptoxanthin + 2 Reduced ferredoxin + H+ + Oxygen <=> Lutein + 2 Oxidized ferredoxin + H2O (R07851, EC 1.14.15.24). Catalysed by beta-carotene 3-hydroxylase: 116252106, 116248927.
* beta-Carotene <=> 9-cis-beta-Carotene (R10282, EC 5.2.1.14). Catalysed by beta-carotene isomerase: 116246804.
* 9-cis-beta-Carotene => 9-cis-10'-Apo-beta-carotenal. 9-cis-beta-Carotene + Oxygen <=> 9-cis-10'-Apo-beta-carotenal + beta-Ionone (R10557, EC 1.13.11.68). Catalysed by 9-cis-beta-carotene 9',10'-cleaving dioxygenase: 116266299.
* 9-cis-10'-Apo-beta-carotenal => Carlactone. 9-cis-10'-Apo-beta-carotenal + 2 Oxygen <=> Carlactone + (2E,4E,6E)-7-Hydroxy-4-methylhepta-2,4,6-trienal (R10558, EC 1.13.11.69). Catalysed by carlactone synthase / all-trans-10'-apo-beta-carotenal 13,14-cleaving dioxygenase: 116244921.
* Echinenone => 3'-Hydroxyechinenone. Echinenone + 2 Reduced ferredoxin + H+ + Oxygen <=> 3'-Hydroxyechinenone + 2 Oxidized ferredoxin + H2O (R07561, EC 1.14.15.24). Catalysed by beta-carotene 3-hydroxylase: 116252106, 116248927.
* 3'-Hydroxyechinenone => Adonixanthin. 3'-Hydroxyechinenone + 2 Reduced ferredoxin + H+ + Oxygen <=> Adonixanthin + 2 Oxidized ferredoxin + H2O (R07569, EC 1.14.15.24). Catalysed by beta-carotene 3-hydroxylase: 116252106, 116248927.
* Echinenone => 3-Hydroxyechinenone. Echinenone + 2 Reduced ferredoxin + H+ + Oxygen <=> 3-Hydroxyechinenone + 2 Oxidized ferredoxin + H2O (R07562, EC 1.14.15.24). Catalysed by beta-carotene 3-hydroxylase: 116252106, 116248927.
* 3-Hydroxyechinenone => Adonixanthin. 3-Hydroxyechinenone + 2 Reduced ferredoxin + H+ + Oxygen <=> Adonixanthin + 2 Oxidized ferredoxin + H2O (R07570, EC 1.14.15.24). Catalysed by beta-carotene 3-hydroxylase: 116252106, 116248927.

Modules complete in this genome:
* Abscisic acid biosynthesis, plants, 9'-cis-neoxanthin/9-cis-violaxanthin => abscisic acid (M00372)
* Lycopene biosynthesis, geranylgeranyl-PP => lycopene (M00097)
* Lutein biosynthesis, plants, lycopene => lutein (M01040)
* Xanthophyll cycle (M01046)
* Zeaxanthin biosynthesis, lycopene => beta-carotene => zeaxanthin (M01045)
